MapMan bin: Protein translocation > nucleus > nucleocytoplasmic transport > cargo receptor activities > transport karyopherin (TNPO3)
Species: Trochodendron aralioides
Database: MapMan bin assignment (PLAZA 5.0)
Identifier: 23.5.1.2.15
Parent bin: Protein translocation > nucleus > nucleocytoplasmic transport > cargo receptor activities

Genes assigned to this bin (3):
- TAR374G1555
- TAR629G1960
- TAR629G2385
